One subsystem of PanModelwithfullOG (Yeast-Species-GEMs, pan), a genome-scale metabolic model of Saccharomyces cerevisiae S288C: 18 reactions and 21 genes.

1. aldehyde dehydrogenase (acetaldehyde, NADP), EC 1.2.1.4
   acetaldehyde + H2O + NADP(+) → acetate + 2 H+ + NADPH  (cytoplasm)
   Genes: ALD5 [YER073W] or yHAB134_Kazachstania_turicensis@Seq_2342 or yHAB158_Kazachstania_viticola@Seq_5305 or yHAB166_Kazachstania_yakushimaensis@Seq_248 or yHMPu5000034952_Citeromyces_siamensis@Seq_4262 or yHMPu5000034967_Candida_freyschussii@Seq_2194 or yHMPu5000034998_Cephaloascus_albidus@Seq_208 or yHMPu5000035018_Candida_canberraensis@Seq_585

2. aldehyde dehydrogenase (acetylaldehyde, NAD), EC 1.2.1.5
   acetaldehyde + H2O + NAD → acetate + 2 H+ + NADH  (mitochondrion)
   Genes: ALD5 [YER073W] or yHAB134_Kazachstania_turicensis@Seq_2342 or yHAB158_Kazachstania_viticola@Seq_5305 or yHAB166_Kazachstania_yakushimaensis@Seq_248 or yHMPu5000034952_Citeromyces_siamensis@Seq_4262 or yHMPu5000034967_Candida_freyschussii@Seq_2194 or yHMPu5000034998_Cephaloascus_albidus@Seq_208 or yHMPu5000035018_Candida_canberraensis@Seq_585

3. aldehyde dehydrogenase (acetylaldehyde, NADP), EC 1.2.1.5
   acetaldehyde + H2O + NADP(+) → acetate + 2 H+ + NADPH  (mitochondrion)
   Genes: ALD5 [YER073W] or yHAB134_Kazachstania_turicensis@Seq_2342 or yHAB158_Kazachstania_viticola@Seq_5305 or yHAB166_Kazachstania_yakushimaensis@Seq_248 or yHMPu5000034952_Citeromyces_siamensis@Seq_4262 or yHMPu5000034967_Candida_freyschussii@Seq_2194 or yHMPu5000034998_Cephaloascus_albidus@Seq_208 or yHMPu5000035018_Candida_canberraensis@Seq_585

4. aldehyde dehydrogenase (indole-3-acetaldehyde, NAD), EC 1.2.1.5
   H2O + indol-3-ylacetaldehyde + NAD → 2 H+ + indole-3-acetate + NADH  (mitochondrion)
   Genes: ALD5 [YER073W] or yHAB134_Kazachstania_turicensis@Seq_2342 or yHAB158_Kazachstania_viticola@Seq_5305 or yHAB166_Kazachstania_yakushimaensis@Seq_248 or yHMPu5000034952_Citeromyces_siamensis@Seq_4262 or yHMPu5000034967_Candida_freyschussii@Seq_2194 or yHMPu5000034998_Cephaloascus_albidus@Seq_208 or yHMPu5000035018_Candida_canberraensis@Seq_585

5. aldehyde dehydrogenase (indole-3-acetaldehyde, NADP), EC 1.2.1.4
   H2O + indol-3-ylacetaldehyde + NADP(+) → 2 H+ + indole-3-acetate + NADPH  (cytoplasm)
   Genes: ALD5 [YER073W] or yHAB134_Kazachstania_turicensis@Seq_2342 or yHAB158_Kazachstania_viticola@Seq_5305 or yHAB166_Kazachstania_yakushimaensis@Seq_248 or yHMPu5000034952_Citeromyces_siamensis@Seq_4262 or yHMPu5000034967_Candida_freyschussii@Seq_2194 or yHMPu5000034998_Cephaloascus_albidus@Seq_208 or yHMPu5000035018_Candida_canberraensis@Seq_585

6. aldehyde dehydrogenase (indole-3-acetaldehyde, NADP), EC 1.2.1.5
   H2O + indol-3-ylacetaldehyde + NADP(+) → 2 H+ + indole-3-acetate + NADPH  (mitochondrion)
   Genes: ALD5 [YER073W] or yHAB134_Kazachstania_turicensis@Seq_2342 or yHAB158_Kazachstania_viticola@Seq_5305 or yHAB166_Kazachstania_yakushimaensis@Seq_248 or yHMPu5000034952_Citeromyces_siamensis@Seq_4262 or yHMPu5000034967_Candida_freyschussii@Seq_2194 or yHMPu5000034998_Cephaloascus_albidus@Seq_208 or yHMPu5000035018_Candida_canberraensis@Seq_585

7. aldehyde dehydrogenase (phenylacetaldehyde, NAD), EC 1.2.1.3
   H2O + NAD + phenylacetaldehyde → 2 H+ + NADH + phenylacetic acid  (cytoplasm)
   Genes: ALD2 [YMR170C] or yHMPu5000035268_Wickerhamomyces_hampshirensis@Seq_4803 or Stagonospora_nodorum@Seq_5750 or yHMPu5000034952_Citeromyces_siamensis@Seq_7735

8. Aminobutyraldehyde dehydrogenase, EC 1.2.1.5
   4-aminobutanal + H2O + NAD → gamma-aminobutyrate + 2 H+ + NADH  (mitochondrion)
   Genes: ALD5 [YER073W] or yHAB134_Kazachstania_turicensis@Seq_2342 or yHAB158_Kazachstania_viticola@Seq_5305 or yHAB166_Kazachstania_yakushimaensis@Seq_248 or yHMPu5000034952_Citeromyces_siamensis@Seq_4262 or yHMPu5000034967_Candida_freyschussii@Seq_2194 or yHMPu5000034998_Cephaloascus_albidus@Seq_208 or yHMPu5000035018_Candida_canberraensis@Seq_585

9. poylamine oxidase, EC 1.5.3.17
   H2O + N(1)-acetylspermine + oxygen → 3-aminopropanal + hydrogen peroxide + N(1)-acetylspermidine  (cytoplasm)
   Genes: FMS1 [YMR020W]

10. aldehyde dehydrogenase (3-aminopropanal, NAD), EC 1.2.1.3
   3-aminopropanal + H2O + NAD → beta-alanine + 2 H+ + NADH  (cytoplasm)
   Genes: HFD1 [YMR110C] or ALD2 [YMR170C] or Schizosaccharomyces_pombe@Seq_1059

11. pantothenate synthase, EC 6.3.2.1
   (R)-pantoate + ATP + beta-alanine → (R)-pantothenate + AMP + diphosphate + H+  (cytoplasm)
   Genes: PRP22 [YER013W]

12. polyamine oxidase, EC 1.5.3.17
   H2O + N(1)-acetylspermidine + oxygen → 3-aminopropanal + hydrogen peroxide + N-acetylputrescine  (cytoplasm)
   Genes: FMS1 [YMR020W]

13. spermidine synthase, EC 2.5.1.16
   putrescine + S-adenosylmethioninamine → 5'-S-methyl-5'-thioadenosine + H+ + spermidine  (cytoplasm)
   Genes: SPE3 [YPR069C] or yHMPu5000034952_Citeromyces_siamensis@Seq_5416

14. spermine synthase, EC 2.5.1.22
   S-adenosylmethioninamine + spermidine → 5'-S-methyl-5'-thioadenosine + H+ + spermine  (cytoplasm)
   Genes: SPE4 [YLR146C]

15. poylamine oxidase, EC 1.5.3.17
   H2O + oxygen + spermine → 3-aminopropanal + hydrogen peroxide + spermidine  (cytoplasm)
   Genes: FMS1 [YMR020W]

16. acetaldehyde dehydrogenase, EC 1.2.1.3
   acetaldehyde + H2O + NAD → acetate + H+ + NADH  (cytoplasm)
   Genes: ALD5 [YER073W] or HFD1 [YMR110C] or ALD2 [YMR170C] or yHAB134_Kazachstania_turicensis@Seq_2342 or yHAB158_Kazachstania_viticola@Seq_5305 or yHAB166_Kazachstania_yakushimaensis@Seq_248 or yHMPu5000034952_Citeromyces_siamensis@Seq_4262 or yHMPu5000034967_Candida_freyschussii@Seq_2194 or yHMPu5000034998_Cephaloascus_albidus@Seq_208 or yHMPu5000035018_Candida_canberraensis@Seq_585

17. 4-aminobutyrate transaminase, EC 2.6.1.19
   2-oxoglutarate + gamma-aminobutyrate → L-glutamate + succinic semialdehyde  (cytoplasm)
   Genes: UGA1 [YGR019W]

18. glutamate decarboxylase, EC 4.1.1.15
   H+ + L-glutamate → carbon dioxide + gamma-aminobutyrate  (cytoplasm)
   Genes: GAD1 [YMR250W]

Genes: UGA1, HFD1, ALD2, Schizosaccharomyces_pombe@Seq_1059, ALD5, yHAB134_Kazachstania_turicensis@Seq_2342, yHAB158_Kazachstania_viticola@Seq_5305, yHAB166_Kazachstania_yakushimaensis@Seq_248, yHMPu5000034952_Citeromyces_siamensis@Seq_4262, yHMPu5000034967_Candida_freyschussii@Seq_2194, yHMPu5000034998_Cephaloascus_albidus@Seq_208, yHMPu5000035018_Candida_canberraensis@Seq_585, yHMPu5000035268_Wickerhamomyces_hampshirensis@Seq_4803, Stagonospora_nodorum@Seq_5750, yHMPu5000034952_Citeromyces_siamensis@Seq_7735, GAD1, PRP22, FMS1, SPE3, yHMPu5000034952_Citeromyces_siamensis@Seq_5416, SPE4

Subsystem: beta-Alanine metabolism